Vitamin B2 metabolism in Aeromonas hydrophila RB AH
Subsystem of AGORA2 Aeromonas hydrophila RB AH, a genome-scale metabolic model of Aeromonas hydrophila RB AH, version 2.01. It holds 12 reactions and 16 genes.

1. 3,4-Dihydroxy-2-butanone-4-phosphate synthase, EC 4.1.99.12
   D-ribulose 5-phosphate(2-) => 3,4-dihydroxy-2-butanone 4-phosphate + Formate + H+  (cytosol)
   Genes: (Aeromonas_hydrophila_RB_AH__.RAST.CDS.2697 or Aeromonas_hydrophila_RB_AH__.RAST.CDS.212) and (Aeromonas_hydrophila_RB_AH__.RAST.CDS.212 or Aeromonas_hydrophila_RB_AH__.RAST.CDS.1067)

2. riboflavin synthase, EC 2.5.1.9
   4-(1-D-Ribitylamino)-5-aminouracil + 3,4-dihydroxy-2-butanone 4-phosphate => 6,7-Dimethyl-8-(1-D-ribityl)lumazine + 2 H2O + phosphate  (cytosol)
   Genes: Aeromonas_hydrophila_RB_AH__.RAST.CDS.214

3. riboflavin synthase, EC 2.5.1.9
   2 6,7-Dimethyl-8-(1-D-ribityl)lumazine => 4-(1-D-Ribitylamino)-5-aminouracil + Riboflavin  (cytosol)
   Genes: Aeromonas_hydrophila_RB_AH__.RAST.CDS.1787 or Aeromonas_hydrophila_RB_AH__.RAST.CDS.211

4. Riboflavin Kinase, EC 2.7.1.26
   ATP + Riboflavin => ADP + FMN + H+  (cytosol)
   Genes: Aeromonas_hydrophila_RB_AH__.RAST.CDS.3387 and Aeromonas_hydrophila_RB_AH__.RAST.CDS.3387

5. FMN Adenylyltransferase, EC 2.7.7.2
   ATP + FMN + H+ => FAD + Diphosphate  (cytosol)
   Genes: Aeromonas_hydrophila_RB_AH__.RAST.CDS.3387 and Aeromonas_hydrophila_RB_AH__.RAST.CDS.3387

6. Ferroxidase, EC 1.16.3.1
   4 Fe2+ + 4 H+ + O2 => 4 Fe3+ + 2 H2O  (cytosol)
   Genes: Aeromonas_hydrophila_RB_AH__.RAST.CDS.2950

7. GTP cyclohydrolase II, EC 3.5.4.25
   GTP + 3 H2O => 2,5-Diamino-6-hydroxy-4-(5-phosphoribosylamino)-pyrimidine + Formate + 2 H+ + Diphosphate  (cytosol)
   Genes: Aeromonas_hydrophila_RB_AH__.RAST.CDS.212 or Aeromonas_hydrophila_RB_AH__.RAST.CDS.1067

8. diaminohydroxyphosphoribosylaminopyrimidine deaminase, EC 3.5.4.26
   2,5-Diamino-6-hydroxy-4-(5-phosphoribosylamino)-pyrimidine + H2O + H+ => 5-Amino-6-(5-phosphoribosylamino)uracil + Ammonium  (cytosol)
   Genes: Aeromonas_hydrophila_RB_AH__.RAST.CDS.210 and Aeromonas_hydrophila_RB_AH__.RAST.CDS.210

9. 5-amino-6-(5-phosphoribosylamino)uracil reductase, EC 1.1.1.193
   5-Amino-6-(5-phosphoribosylamino)uracil + H+ + NADPH => 5-Amino-6-(5-phosphoribitylamino)uracil + NADP+  (cytosol)
   Genes: Aeromonas_hydrophila_RB_AH__.RAST.CDS.210

10. pyrimidine phosphatase, EC 3.1.3.-
   5-Amino-6-(5-phosphoribitylamino)uracil + H2O => 4-(1-D-Ribitylamino)-5-aminouracil + phosphate  (cytosol)

11. GTP diphosphokinase, EC 2.7.6.5
   ATP + GTP => AMP + Guanosine 3-diphosphate 5-triphosphate + H+  (cytosol)
   Genes: Aeromonas_hydrophila_RB_AH__.RAST.CDS.3248 or Aeromonas_hydrophila_RB_AH__.RAST.CDS.3997

12. 5-Nucleotidase (dTMP), EC 3.1.3.35, 3.1.3.5, 3.1.3.89
   H2O + NMN => phosphate + N-Ribosylnicotinamide  (cytosol)
   Genes: (Aeromonas_hydrophila_RB_AH__.RAST.CDS.3048 or Aeromonas_hydrophila_RB_AH__.RAST.CDS.390 or Aeromonas_hydrophila_RB_AH__.RAST.CDS.1306 or Aeromonas_hydrophila_RB_AH__.RAST.CDS.1289) or Aeromonas_hydrophila_RB_AH__.RAST.CDS.3666